One subsystem of Path2Models BMID000000140327, a genome-scale metabolic model of Acyrthosiphon pisum: 7 reactions and 6 genes.
The model assigns no subsystems; reactions are grouped by the KEGG pathway of their KEGG reaction, so a group may be only a fragment of its pathway. Arrows are two-way because the pipeline did not curate directions.

reaction | equation | compartment | EC | gene rule | PMID
L-2-aminoadipate-6-semialdehyde:NAD(P)+ 6-oxidoreductase | H(+) + L-2-aminoadipate + ATP ⇌ diphosphate(3-) + L-Aminoadipate_adenylate | intracellular | 1.2.1.31 | Aldh7A1 | -
L-2-Aminoadipate-6-semialdehyde:NAD(P)+ 6-oxidoreductase | L-Aminoadipate_adenylate + Holo-Lys2 ⇌ H(+) + AMP + alpha-Aminoadipoyl-S-acyl enzyme | intracellular | 1.2.1.31 | Aldh7A1 | -
L-2-Aminoadipate-6-semialdehyde:NAD(P)+ 6-oxidoreductase | H(+) + alpha-Aminoadipoyl-S-acyl enzyme + NADPH ⇌ allysine zwitterion + NADP(+) + Holo-Lys2 | intracellular | 1.2.1.31 | Aldh7A1 | -
N6-(L-1,3-Dicarboxypropyl)-L-lysine:NADP+ oxidoreductase | H2O + L-saccharopine + NADP(+) ⇌ H(+) + allysine zwitterion + NADPH + L-glutamate | intracellular | 1.5.1.10, 1.5.1.9 | LOC100163885 or LOC100166221 | -
L-2-aminoadipate:2-oxoglutarate aminotransferase | 2-oxoglutarate + L-2-aminoadipate ⇌ 2-oxoadipate(2-) + L-glutamate | intracellular | 2.6.1.39 | LOC100569638 | -
2-Hydroxybutane-1,2,4-tricarboxylate hydro-lyase | H2O + but-1-ene-1,2,4-tricarboxylate ⇌ (2R)-homocitrate | intracellular | 4.2.1.114, 4.2.1.36, 4.2.1.79 | LOC100167414 or LOC100169442 | -
N6-(L-1,3-Dicarboxypropyl)-L-lysine:NAD+ oxidoreductase (L-lysine-forming) | H2O + L-saccharopine + NAD(+) ⇌ H(+) + NADH(2-) + 2-oxoglutarate + L-lysinium(1+) | intracellular | 1.5.1.7 | LOC100163885 or LOC100166221 | -

Genes: Aldh7A1, LOC100569638, LOC100167414, LOC100169442, LOC100163885, LOC100166221

Subsystem: Lysine biosynthesis